One subsystem of EMBL GEMs Oceanobacillus oncorhynchi Oc5, a genome-scale metabolic model of Oceanobacillus oncorhynchi Oc5: 14 reactions and 18 genes.
The model file names no subsystems; reactions are grouped by the subsystem or pathway that their identifiers have in BiGG, VMH, KEGG or MetaCyc, so a group may be only a fragment of its pathway.

reaction | equation | compartment | EC | gene rule | PMID
Aspartate kinase | L-Aspartate + ATP <-> 4-Phospho-L-aspartate + ADP | cytosol | 2.7.2.4 | WP_042534291.1 or WP_042534946.1 | -
Aspartate-semialdehyde dehydrogenase | L-Aspartate 4-semialdehyde + NADP+ + Phosphate <-> 4-Phospho-L-aspartate + H+ + NADPH | cytosol | 1.2.1.11 | WP_042534948.1 | -
L-allo-threonine dehydrogenase | L-Allo-threonine + NADP+ <-> L-2-Amino-3-oxobutanoate + H+ + NADPH | cytosol | 1.1.1.381 | WP_042533561.1 | -
Homoserine dehydrogenase (NADPH) | L-Homoserine + NADP+ <-> L-Aspartate 4-semialdehyde + H+ + NADPH | cytosol | 1.1.1.3 | WP_042532066.1 | -
Dihydrodipicolinate synthase | L-Aspartate 4-semialdehyde + Pyruvate -> 2,3-Dihydrodipicolinate + H+ + 2 H2O | cytosol | - | WP_042528991.1 or WP_042531189.1 or WP_042533835.1 | -
Dihydrodipicolinate reductase (NADPH) | 2,3-Dihydrodipicolinate + H+ + NADPH -> NADP+ + 2,3,4,5-Tetrahydrodipicolinate | cytosol | 1.3.1.26 | WP_042534112.1 | -
Tetrahydrodipicolinate succinylase | H2O + Succinyl-CoA + 2,3,4,5-Tetrahydrodipicolinate -> CoA + N-Succinyl-2-L-amino-6-oxoheptanedioate | cytosol | 2.3.1.117 | WP_042530229.1 | -
Succinyldiaminopimelate transaminase | 2-Oxoglutarate + N-Succinyl-LL-2,6-diaminoheptanedioate <-> L-Glutamate + N-Succinyl-2-L-amino-6-oxoheptanedioate | cytosol | 2.6.1.17 | - | -
Homoserine kinase | ATP + L-Homoserine -> ADP + H+ + O-Phospho-L-homoserine | cytosol | 2.7.1.39 | WP_042532062.1 | -
Threonine synthase | H2O + O-Phospho-L-homoserine -> Phosphate + L-Threonine | cytosol | 4.2.3.1 | WP_042528986.1 or WP_042532064.1 | -
Succinyl-diaminopimelate desuccinylase | H2O + N-Succinyl-LL-2,6-diaminoheptanedioate -> LL-2,6-Diaminoheptanedioate + Succinate | cytosol | 3.5.1.18 | WP_084612798.1 or WP_084612806.1 | -
Diaminopimelate epimerase | LL-2,6-Diaminoheptanedioate <-> Meso-2,6-Diaminoheptanedioate | cytosol | 5.1.1.7 | WP_042535851.1 | -
Diaminopimelate decarboxylase | Meso-2,6-Diaminoheptanedioate + H+ -> CO2 + L-Lysine | cytosol | 4.1.1.20 | WP_042534232.1 | -
Lysine decarboxylase | H+ + L-Lysine -> 1,5-Diaminopentane + CO2 | cytosol | 4.1.1.18 | WP_042528591.1 | -

Subsystem: Threonine and Lysine Metabolism